Tetrahydrofolate interconversion in Cupriavidus cauae

Class: One-carbon metabolism. Proteins placed by automatic annotation (unreviewed entries).

Member: glycine hydroxymethyltransferase (EC 2.1.2.1). Genes: glyA (F1599_20190, A0A5M8AAD1), glyA (F1599_20305, A0A5M8AAE9)
  (6R)-5,10-methylene-5,6,7,8-tetrahydrofolate + glycine + H2O = (6S)-5,6,7,8-tetrahydrofolate + L-serine [RHEA:15481]
Member: methylenetetrahydrofolate reductase (NADH) (EC 1.5.1.54); methylenetetrahydrofolate reductase [NAD(P)H] (EC 1.5.1.20). Genes: metF (F1599_08630, A0A5M8AU34)
  (6S)-5-methyl-5,6,7,8-tetrahydrofolate + NAD(+) = (6R)-5,10-methylene-5,6,7,8-tetrahydrofolate + NADH + H(+) [RHEA:19821]
Member: methylenetetrahydrofolate dehydrogenase (NADP(+)) (EC 1.5.1.5); methenyltetrahydrofolate cyclohydrolase (EC 3.5.4.9). Genes: folD (F1599_03450, A0A5M8B697)
  (6R)-5,10-methylene-5,6,7,8-tetrahydrofolate + NADP(+) = (6R)-5,10-methenyltetrahydrofolate + NADPH [RHEA:22812]
  (6R)-5,10-methenyltetrahydrofolate + H2O = (6R)-10-formyltetrahydrofolate + H(+) [RHEA:23700]
